Pyrimidine biosynthesis in Alkalilimnicola ehrlichii MLHE-1

Genome GCF_000014785.1 (Gammaproteobacteria); 10 of 10 orthologous groups present.

- PyrB, Asparta (COG0540; Hte carbamoyltransferase, catalytic subunit): MLG_RS01760 (WP_011628097.1, 321 aa)
- PyrC, Dihydroorotase (COG0418; EC 3.5.2.3): MLG_RS03080 (WP_011628346.1, 343 aa)
  (S)-dihydroorotate + H2O = N-carbamoyl-L-aspartate + H(+)
- AllB, Dihydroorotase (COG0044; EC 3.5.2.3): MLG_RS01755 (WP_011628096.1, 426 aa)
  (S)-dihydroorotate + H2O = N-carbamoyl-L-aspartate + H(+)
- PyrD, Dihydroorotate dehydrogenase (COG0167; EC 1.3.5.2): MLG_RS07465 (WP_041717961.1, 348 aa)
  (S)-dihydroorotate + a quinone = orotate + a quinol
- PyrE, Orotate phosphoribosyltransferase (COG0461; EC 2.4.2.10): MLG_RS01300 (WP_041717861.1, 217 aa)
  orotidine 5'-phosphate + diphosphate = orotate + 5-phospho-alpha-D-ribose 1-diphosphate
- PyrF, Orotidine-5'-phosphate decarboxylase (COG0284; EC 4.1.1.23): MLG_RS04815 (WP_011628684.1, 235 aa)
  orotidine 5'-phosphate + H(+) = UMP + CO2
- Adk, Adenylate kinase (COG0563; EC 2.7.4.3): MLG_RS06405 (WP_011629000.1, 219 aa)
  AMP + ATP = 2 ADP
- PyrH, Uridylate kinase (COG0528; EC 2.7.4.22): MLG_RS09460 (WP_011629599.1, 242 aa)
  UMP + ATP = UDP + ADP
- Ndk, Nucleoside diphosphate kinase (COG0105; EC 2.7.4.6): MLG_RS06365 (WP_011628992.1, 141 aa)
  (1) a ribonucleoside 5'-diphosphate + ATP = a ribonucleoside 5'-triphosphate + ADP. (2) a 2'-deoxyribonucleoside 5'-diphosphate + ATP = a 2'-deoxyribonucleoside 5'-triphosphate + ADP
- PyrG, CTP synthase (UTP-ammonia lyase) (COG0504; EC 6.3.4.2): MLG_RS09360 (WP_011629579.1, 540 aa)
  UTP + L-glutamine + ATP + H2O = CTP + L-glutamate + ADP + phosphate + 2 H(+)
